Organism: Anaerobacillus alkaliphilus. Proteins placed by automatic annotation (unreviewed entries).

Other members. Genes: DS745_21850 (A0A4Q0VMU7)

Pathway: nitrate reduction (assimilation) (nitrogen metabolism) in Anaerobacillus alkaliphilus.
